One subsystem of 293424.15 (emmamglass/bacterialvaginosis_interactions), a genome-scale metabolic model of uncultured Gardnerella sp.: 4 reactions and 3 genes.
The model file names no subsystems; reactions are grouped by the subsystem or pathway that their identifiers have in BiGG, VMH, KEGG or MetaCyc, so a group may be only a fragment of its pathway.
The model names genes by KEGG entries, such as rha:RHA1_ro06665. These are probably homologs, not this organism's own genes.

reaction | equation | compartment | EC | gene rule | PMID
Aminodeoxychorismate Synthase | L-Glutamine + Chorismate <=> ADC + L-Glutamate | cytosol | 2.6.1.85 | rha:RHA1_ro06665 | -
7,8-dihydrofolate synthetase | Dihydropteroate + ATP + L-Glutamate => ADP + Phosphate + H+ + Dihydrofolate | cytosol | 6.3.2.12, 6.3.2.17 | gva:HMPREF0424_0464 | -
Dihydroneopterin Aldolase | Dihydroneopterin <=> Glycolaldehyde + 6-hydroxymethyl dihydropterin | cytosol | 4.1.2.25 | gvg:HMPREF0421_20443 | -
2-amino-4-hydroxy-6-hydroxymethyldihydropteridine diphosphokinase | 6-hydroxymethyl dihydropterin + ATP <=> 2-Amino-4-hydroxy-6-hydroxymethyl-7-8-dihydropteridinediphosphate + AMP + 2 H+ | cytosol | 2.7.6.3 | gvg:HMPREF0421_20443 | -

Genes: rha:RHA1_ro06665, gva:HMPREF0424_0464, gvg:HMPREF0421_20443

Subsystem: Folate biosynthesis